Glyoxylate cycle in Streptomyces phyllanthi

Class: Carbohydrate metabolism. Proteins placed by automatic annotation (unreviewed entries).

Sub-pathway: (S)-malate from isocitrate
Step 2 of 2: malate synthase (EC 2.3.3.9). Genes: FNH04_33455 (A0A5N8WEM2)
  glyoxylate + acetyl-CoA + H2O = (S)-malate + CoA + H(+) [RHEA:18181]
